L-homocysteine biosynthesis in Streptomyces argyrophylli

Class: Amino-acid biosynthesis. Proteins placed by automatic annotation (unreviewed entries).

Sub-pathway: L-homocysteine from S-adenosyl-L-homocysteine
Step 1 of 1: adenosylhomocysteinase (EC 3.13.2.1). Genes: ahcY (HKX69_20765, A0A6M4PKM5)
  S-adenosyl-L-homocysteine + H2O = L-homocysteine + adenosine [RHEA:21708]
